Heme O biosynthesis in Raineya orbicola

Class: Porphyrin-containing compound metabolism. Proteins placed by automatic annotation (unreviewed entries).

Sub-pathway: heme O from protoheme
Step 1 of 1: heme o synthase (EC 2.5.1.141). Genes: ctaB (Rain11_0691, A0A2N3IJ00)
  heme b + (2E,6E)-farnesyl diphosphate + H2O = Fe(II)-heme o + diphosphate [RHEA:28070]
